Pathway: Pentose and glucuronate interconversions - Pseudomonas tructae
KEGG pathway ptk00040
Organism: Pseudomonas tructae (Prokaryotes > Bacteria > other Gammaproteobacteria > Pseudomonas)
The steps and any description are KEGG's general ones. This genome's genes are matched to them by orthology.
Class: Metabolism > Carbohydrate metabolism

Reactions:
  UDP-glucose <=> UDP-glucuronate. UDP-glucose + H2O + 2 NAD+ <=> UDP-glucuronate + 2 NADH + 2 H+ (R00286, EC 1.1.1.22). Catalysed by UDPglucose 6-dehydrogenase: EXN22_14960.
  D-Glucose 1-phosphate => UDP-glucose. UTP + D-Glucose 1-phosphate <=> Diphosphate + UDP-glucose (R00289, EC 2.7.7.9). Catalysed by UTP--glucose-1-phosphate uridylyltransferase: galU (EXN22_15935).
  2,5-Dioxopentanoate => 2-Oxoglutarate. 2,5-Dioxopentanoate + NADP+ + H2O <=> 2-Oxoglutarate + NADPH + H+ (R00264, EC 1.2.1.26). Catalysed by 2,5-dioxopentanoate dehydrogenase: EXN22_15880.
  D-Ribulose 5-phosphate <=> D-Xylulose 5-phosphate (R01529, EC 5.1.3.1). Catalysed by ribulose-phosphate 3-epimerase: EXN22_25105, EXN22_13305.
  D-Ribulose 1-phosphate <=> Glycerone phosphate + Glycolaldehyde (R12696, EC 4.1.2.17). Catalysed by L-fuculose-phosphate aldolase: EXN22_12835.
